Protein homeostasis > ubiquitin-proteasome system > N-degron pathways > Arg/N-degron pathway > Arg/N-recognin activities > type-I-residues E3 ubiquitin ligase (PRT6)
Populus trichocarpa, MapMan bin assignment (PLAZA 5.0)

Identifier: 19.2.1.2.2.1
Parent bin: Protein homeostasis > ubiquitin-proteasome system > N-degron pathways > Arg/N-degron pathway > Arg/N-recognin activities

Genes assigned to this bin (1):
- LOC7454927 (E3 ubiquitin-protein ligase PRT6)
